# Carbapenem biosynthesis - Gluconacetobacter diazotrophicus PA1 5 (Brazil)
KEGG pathway gdi00332
Organism: Gluconacetobacter diazotrophicus PA1 5 (Brazil) (Prokaryotes > Bacteria > Alphaproteobacteria > Gluconacetobacter)
Derived from the reference map by orthology, which does not show that the pathway is active here.
Class: Metabolism > Biosynthesis of other secondary metabolites

[Reactions]
* L-Glutamate => L-Glutamyl 5-phosphate. ATP + L-Glutamate <=> ADP + L-Glutamyl 5-phosphate (R00239, EC 2.7.2.11). Catalysed by glutamate 5-kinase: proB (GDI3174).
* L-Glutamyl 5-phosphate => L-Glutamate 5-semialdehyde. L-Glutamate 5-semialdehyde + Orthophosphate + NADP+ <=> L-Glutamyl 5-phosphate + NADPH + H+ (R03313, EC 1.2.1.41). Catalysed by glutamate-5-semialdehyde dehydrogenase: proA (GDI0939).
